A KEGG organism pathway
Organism: Bubalus bubalis (water buffalo) (Eukaryotes > Animals > Mammals > Artiodactyla)
Genes are placed on KEGG's reference pathway by orthology. The organism may not use every step.

## Interactions and regulation (reference wiring, genes placed by orthology)
- ABL1/BCR activates GRB2 and 102415442 [STAT5A]/102400858 [STAT5B].
- ABL1/BCR activates the complex of CRKL/CRK + CBL and SHC1 group (SHC1, SHC2, SHC3, SHC4) by phosphorylation.
- ABL1/BCR acts indirectly on MYC.
- The complex of CRKL/CRK + CBL activates PIK3CA group (PIK3CA, PIK3CB, PIK3CD, PIK3R2, PIK3R1, 102395384 [PIK3R1_2_3]).
- PIK3CA group is linked to AKT3/AKT1/AKT2 via Phosphatidylinositol-3,4,5-trisphosphate.
- AKT3/AKT1/AKT2 activates CHUK/IKBKB/IKBKG and MDM2 by phosphorylation.
- AKT3/AKT1/AKT2 inhibits BAD and CDKN1B by phosphorylation.
- BAD inhibits BCL2L1/102411013 [BCL2L1].
- CHUK/IKBKB/IKBKG phosphorylates NFKBIA.
- MDM2 inhibits TP53.
- GRB2 activates GAB2 and SOS1/SOS2.
- GAB2 activates PIK3CA group and PTPN11/102401129 [PTPN11].
- SOS1/SOS2 activates KRAS/NRAS/112587129 [HRAS].
- KRAS/NRAS/112587129 [HRAS] activates BRAF/RAF1/ARAF.
- BRAF/RAF1/ARAF activates MAP2K1/MAP2K2 by phosphorylation.
- MAP2K1/MAP2K2 activates MAPK1/MAPK3 by phosphorylation.
- 102415442 [STAT5A]/102400858 [STAT5B] induces expression of BCL2L1/102411013 [BCL2L1].
- NFKB1/RELA dissociates from NFKBIA.
- 102406311 [CDKN2A] has lost its interaction with MDM2.
- TP53 induces expression of CDKN1A.
- CDKN1A inhibits the complex of CDK4/CDK6 + CCND1.
- The complex of CDK4/CDK6 + CCND1 phosphorylates RB1.
- 102406311 [CDKN2A] has lost its interaction with the complex of CDK4/CDK6 + CCND1.
- TP53 has lost its interaction with CDKN1A, GADD45A/GADD45B/GADD45G, BAX, BAK1, DDB2 and POLK.
- E2F1/E2F2/E2F3 dissociates from RB1.
- TGFB1/TGFB2/TGFB3 activates the complex of TGFBR2 + TGFBR1.
- The complex of TGFBR2 + TGFBR1 activates SMAD3 by phosphorylation.
- SMAD4 binds SMAD3.
- MECOM activates the complex of HDAC2/HDAC1 + CTBP2/CTBP1.
- MECOM/RUNX1 activates the complex of HDAC2/HDAC1 + CTBP2/CTBP1.

## Genes
- PIK3CA (102400519): phosphatidylinositol 4,5-bisphosphate 3-kinase catalytic subunit alpha isoform [K00922; EC 2.7.1.153]
- PIK3CB (102404165): phosphatidylinositol 4,5-bisphosphate 3-kinase catalytic subunit beta isoform isoform X1 [K00922; EC 2.7.1.153]
- PIK3CD (102404610): phosphatidylinositol 4,5-bisphosphate 3-kinase catalytic subunit delta isoform isoform X1 [K00922; EC 2.7.1.153]
- CDK4 (102412787): cyclin-dependent kinase 4 [K02089; EC 2.7.11.22]
- CDK6 (102407325): cyclin-dependent kinase 6 isoform X2 [K02091; EC 2.7.11.22]
- BAD (102414298): bcl2-associated agonist of cell death [K02158]
- BAX (102400076): apoptosis regulator BAX isoform X1 [K02159]
- NFKB1 (102403930): nuclear factor NF-kappa-B p105 subunit isoform X2 [K02580]
- 102395384: phosphoinositide-3-kinase regulatory subunit alpha/beta/delta [K02649]
- PIK3R2 (102404517): phosphatidylinositol 3-kinase regulatory subunit beta isoform X1 [K02649]
- PIK3R1 (102415109): phosphatidylinositol 3-kinase regulatory subunit alpha isoform X1 [K02649]
- 112587129: GTPase HRas-like [K02833]
- SOS1 (102392913): son of sevenless homolog 1 isoform X3 [K03099]
- SOS2 (102412823): son of sevenless homolog 2 [K03099]
- POLK (102395618): DNA polymerase kappa isoform X3 [K03511; EC 2.7.7.7]
- GRB2 (102394713): growth factor receptor-bound protein 2 [K04364]
- BRAF (102401079): serine/threonine-protein kinase B-raf isoform X2 [K04365; EC 2.7.11.1]
- RAF1 (102412922): RAF proto-oncogene serine/threonine-protein kinase isoform X1 [K04366; EC 2.7.11.1]
- MAP2K1 (102396842): dual specificity mitogen-activated protein kinase kinase 1 isoform X1 [K04368; EC 2.7.12.2]
- MAP2K2 (102401744): dual specificity mitogen-activated protein kinase kinase 2 isoform X1 [K04369; EC 2.7.12.2]
- MAPK1 (102396206): mitogen-activated protein kinase 1 isoform X1 [K04371; EC 2.7.11.24]
- MAPK3 (102403296): mitogen-activated protein kinase 3 [K04371; EC 2.7.11.24]
- MYC (102402664): myc proto-oncogene protein isoform X1 [K04377]
- TGFBR2 (102415303): TGF-beta receptor type-2 isoform X1 [K04388; EC 2.7.11.30]
- GADD45A (102401934): growth arrest and DNA damage-inducible protein GADD45 alpha [K04402]
- GADD45B (102410115): growth arrest and DNA damage-inducible protein GADD45 beta [K04402]
- GADD45G (102410587): growth arrest and DNA damage-inducible protein GADD45 gamma [K04402]
- CRKL (102389483): crk-like protein [K04438]
- CRK (102397411): adapter molecule crk isoform X1 [K04438]
- TP53 (102402069): cellular tumor antigen p53 isoform X1 [K04451]
- AKT3 (102391021): RAC-gamma serine/threonine-protein kinase isoform X4 [K04456; EC 2.7.11.1]
- AKT1 (102397969): RAC-alpha serine/threonine-protein kinase isoform X1 [K04456; EC 2.7.11.1]
- AKT2 (102398761): RAC-beta serine/threonine-protein kinase [K04456; EC 2.7.11.1]
- MECOM (102404893): histone-lysine N-methyltransferase MECOM isoform X1 [K04462; EC 2.1.1.367]
- CHUK (102399613): inhibitor of nuclear factor kappa-B kinase subunit alpha isoform X3 [K04467; EC 2.7.11.10]
- CTBP2 (102404847): C-terminal binding protein [K04496; EC 1.1.1.428]
- CTBP1 (102408794): C-terminal binding protein [K04496; EC 1.1.1.428]
- SMAD4 (102390834): mothers against decapentaplegic homolog 4 isoform X1 [K04501]
- CCND1 (102411133): G1/S-specific cyclin-D1 [K04503]
- 102411013: bcl-2-like protein 1 [K04570]
- BCL2L1 (102416581): bcl-2-like protein 1 [K04570]
- TGFBR1 (102396812): TGF-beta receptor type-1 precursor [K04674; EC 2.7.11.30]
- CBL (102409714): E3 ubiquitin-protein ligase CBL isoform X2 [K04707; EC 2.3.2.27]
- NFKBIA (102412626): NF-kappa-B inhibitor alpha [K04734]
- RELA (102397938): transcription factor P65 [K04735]
- HDAC2 (102400806): histone deacetylase 2 [K06067; EC 3.5.1.98]
- HDAC1 (102407100): histone deacetylase 1 isoform X1 [K06067; EC 3.5.1.98]
- SHC1 (102409515): SHC-transforming protein 1 isoform X4 [K06279]
- RB1 (102400134): retinoblastoma-associated protein [K06618]
- ABL1 (102401862): tyrosine-protein kinase ABL1 isoform X1 [K06619; EC 2.7.10.2]
- E2F3 (102394305): transcription factor E2F3 isoform X1 [K06620]
- 102406311: cyclin-dependent kinase inhibitor 2A [K06621]
- CDKN1B (102406138): cyclin-dependent kinase inhibitor 1B [K06624]
- CDKN1A (102403077): cyclin-dependent kinase inhibitor 1 [K06625]
- MDM2 (102401535): E3 ubiquitin-protein ligase Mdm2 isoform X2 [K06643; EC 2.3.2.27]
- IKBKB (102398886): inhibitor of nuclear factor kappa-B kinase subunit beta isoform X1 [K07209; EC 2.7.11.10]
- IKBKG (102394706): NF-kappa-B essential modulator isoform X6 [K07210]
- 102401129: tyrosine-protein phosphatase non-receptor type 11 isoform X3 [K07293; EC 3.1.3.48]
- PTPN11 (102405817): tyrosine-protein phosphatase non-receptor type 11 isoform X1 [K07293; EC 3.1.3.48]
- KRAS (102392995): GTPase KRas isoform X2 [K07827]
- NRAS (102399487): GTPase NRas isoform X2 [K07828]
- GAB2 (102409725): GRB2-associated-binding protein 2 [K08091]
- RUNX1 (102392702): runt-related transcription factor 1 isoform X4 [K08367]
- ARAF (102392863): serine/threonine-protein kinase A-Raf isoform X2 [K08845; EC 2.7.11.1]
- BCR (102399603): breakpoint cluster region protein isoform X1 [K08878; EC 2.7.11.1]
- E2F2 (102403332): transcription factor E2F2 [K09389]
- DDB2 (102390671): DNA damage-binding protein 2 isoform X4 [K10140]
- 102415442: signal transducer and activator of transcription 5A [K11223]
- 102400858: signal transducer and activator of transcription 5B isoform X1 [K11224]
- TGFB1 (102413660): transforming growth factor beta-1 proprotein isoform X2 [K13375]
- TGFB2 (102390629): transforming growth factor beta-2 proprotein isoform X3 [K13376]
- TGFB3 (102389416): transforming growth factor beta-3 proprotein [K13377]
- BAK1 (102403948): bcl-2 homologous antagonist/killer [K14021]
- SHC2 (102389953): SHC-transforming protein 2 isoform X2 [K17447]
- SHC3 (102411865): SHC-transforming protein 3 isoform X1 [K17448]
- SHC4 (102406154): SHC-transforming protein 4 isoform X2 [K17449]
- E2F1 (123464883): transcription factor E2F1 [K17454]
- SMAD3 (102400710): mothers against decapentaplegic homolog 3 isoform X1 [K23605]

Name of this pathway: Chronic myeloid leukemia - Bubalus bubalis (water buffalo)
KEGG pathway bbub05220
Class: Human Diseases > Cancer: specific types
